L-serine biosynthesis in Paenibacillus agilis

Class: Amino-acid biosynthesis. Proteins placed by automatic annotation (unreviewed entries).

Sub-pathway: L-serine from 3-phospho-D-glycerate
Step 1 of 3: phosphoglycerate dehydrogenase (EC 1.1.1.95); 2-oxoglutarate reductase (EC 1.1.1.399). Genes: FPZ44_07190 (A0A559IYZ6)
  (2R)-3-phosphoglycerate + NAD(+) = 3-phosphooxypyruvate + NADH + H(+) [RHEA:12641]
  (R)-2-hydroxyglutarate + NAD(+) = 2-oxoglutarate + NADH + H(+) [RHEA:49612]
Step 2 of 3: phosphoserine transaminase (EC 2.6.1.52). Genes: serC (FPZ44_03210, A0A559IWZ4)
  O-phospho-L-serine + 2-oxoglutarate = 3-phosphooxypyruvate + L-glutamate [RHEA:14329]
  4-(phosphooxy)-L-threonine + 2-oxoglutarate = (R)-3-hydroxy-2-oxo-4-phosphooxybutanoate + L-glutamate [RHEA:16573]
